MapMan bin: Secondary metabolism > phenolics > flavonoid biosynthesis > flavanones > chalcone isomerase
Species: Brachypodium distachyon
Database: MapMan bin assignment (PLAZA 5.0)
Identifier: 9.2.2.3.1
Parent bin: Secondary metabolism > phenolics > flavonoid biosynthesis > flavanones

Genes assigned to this bin (2):
- LOC100839250 (chalcone--flavonone isomerase)
- LOC100840048 (probable chalcone--flavonone isomerase 3)
